CDP-diacylglycerol biosynthesis in Elaeophora elaphi

Class: Phospholipid metabolism. Proteins placed by automatic annotation (unreviewed entries).

Sub-pathway: CDP-diacylglycerol from sn-glycerol 3-phosphate
Step 3 of 3: phosphatidate cytidylyltransferase (EC 2.7.7.41). Genes: A0A0R3S027, A0A0R3S0T6
  a 1,2-diacyl-sn-glycero-3-phosphate + CTP + H(+) = a CDP-1,2-diacyl-sn-glycerol + diphosphate [RHEA:16229]
